EMBL GEMs Paenibacillus popilliae ATCC 14706: Folate Metabolism
Organism: Paenibacillus popilliae ATCC 14706
8 reactions and 6 genes.
The model file names no subsystems; reactions are grouped by the subsystem or pathway that their identifiers have in BiGG, VMH, KEGG or MetaCyc, so a group may be only a fragment of its pathway.

1. Dihydrofolate reductase (DHFOR2)
   7,8-Dihydrofolate + NADP+ <=> NADPH + Folate  (cytosol)
   Genes: WP_006286039.1

2. Formate-tetrahydrofolate ligase (FTHFLi), EC 6.3.4.3
   ATP + Formate + 5,6,7,8-Tetrahydrofolate => 10-Formyltetrahydrofolate + ADP + Phosphate  (cytosol)
   Genes: WP_006285999.1

3. Methenyltetrahydrofolate cyclohydrolase (MTHFC), EC 3.5.4.9
   H2O + 5,10-Methenyltetrahydrofolate <=> 10-Formyltetrahydrofolate + H+  (cytosol)
   Genes: WP_006285999.1 or WP_006286552.1

4. Glycolaldehyde dehydrogenase (GCALDD), EC 1.2.1.21
   Glycolaldehyde + H2O + NAD+ => Glycolate + 2 H+ + NADH  (cytosol)

5. 2-amino-4-hydroxy-6-hydroxymethyldihydropteridine diphosphokinase (HPPK)
   ATP + 2 Amino 4 hydroxy 6 hydroxymethyl 7 8 dihydropteridine => AMP + H+ + 2 Amino 4 hydroxy 6 hydroxymethyl 7 8 dihydropteridine diphosphate  (cytosol)
   Genes: WP_006285952.1

6. Dihydropteroate synthase (FOLD3), EC 2.5.1.15
   4-Aminobenzoate + 2 Amino 4 hydroxy 6 hydroxymethyl 7 8 dihydropteridine diphosphate => Dihydropteroate + Diphosphate  (cytosol)
   Genes: WP_042228090.1

7. Methylenetetrahydrofolate dehydrogenase (NADP) (MTHFD), EC 1.5.1.5
   5,10-Methylenetetrahydrofolate + NADP+ <=> 5,10-Methenyltetrahydrofolate + NADPH  (cytosol)
   Genes: WP_006286552.1

8. 5 10 methylenetetrahydrofolatereductase  NADPH (MTHFR3), EC 1.5.1.20
   2 H+ + 5,10-Methylenetetrahydrofolate + NADPH => 5-Methyltetrahydrofolate + NADP+  (cytosol)
   Genes: WP_042227487.1